MapMan bin: Coenzyme metabolism > biotin synthesis > biotin:protein ligase
Species: Arabidopsis thaliana
Database: MapMan bin assignment (Mercator4 X4, Ensembl Plants 39)
Identifier: 7.6.4
Parent bin: Coenzyme metabolism > biotin synthesis

Genes assigned to this bin (2):
- HCS2 (holocarboxylase synthetase 2)
- HCS1 (holocarboxylase synthase 1)
